Fatty acid elongation in Photobacterium phosphoreum
Subsystem of Photobacterium_phosphoreum_S49_bc44_testmultiplegenomes (TheMEMOLab/SalmonMicrobialGenomeAtlas_SMGA), a genome-scale metabolic model of Photobacterium phosphoreum. It holds 14 reactions and 8 genes.
The model file names no subsystems; reactions are grouped by the subsystem or pathway that their identifiers have in BiGG, VMH, KEGG or MetaCyc, so a group may be only a fragment of its pathway.

reaction | equation | compartment | EC | gene rule | PMID
R_rxn00874: butanoyl CoA acetyl CoA C butanoyltransferase | Acetyl-CoA + Butanoyl-CoA ⇌ CoA + 3-Oxohexanoyl-CoA | cytosol | 2.3.1.16, 2.3.1.9 | (Photobacterium_phosphoreum_S49_bc44__testmultiplegenomes.RAST.CDS.3837 or Photobacterium_phosphoreum_S49_bc44__testmultiplegenomes.RAST.CDS.1933 or Photobacterium_phosphoreum_S49_bc44__testmultiplegenomes.RAST.CDS.1014 or Photobacterium_phosphoreum_S49_bc44__testmultiplegenomes.RAST.CDS.1015) or Photobacterium_phosphoreum_S49_bc44__testmultiplegenomes.RAST.CDS.3837 | -
R_rxn03249: S hydroxyhexanoyl CoA NAD plus oxidoreductase | NAD+ + (S)-3-Hydroxyhexanoyl-CoA ⇌ H+ + NADH + 3-Oxohexanoyl-CoA | cytosol | 1.1.1.211, 1.1.1.35 | Photobacterium_phosphoreum_S49_bc44__testmultiplegenomes.RAST.CDS.1013 or Photobacterium_phosphoreum_S49_bc44__testmultiplegenomes.RAST.CDS.1934 or Photobacterium_phosphoreum_S49_bc44__testmultiplegenomes.RAST.CDS.1012 | -
R_rxn00943: Palmitoyl CoA hydrolase | H2O + Palmitoyl-CoA (n-C16:0CoA) → H+ + CoA + Hexadecanoate (n-C16:0) | cytosol | 3.1.2.2, 3.1.2.22 | Photobacterium_phosphoreum_S49_bc44__testmultiplegenomes.RAST.CDS.995 | -
R_rxn02680: Octanoyl CoA acetyl CoA C acyltransferase | Acetyl-CoA + Octanoyl-CoA (n-C8:0CoA) ⇌ CoA + 3-Oxodecanoyl-CoA | cytosol | 2.3.1.16 | (Photobacterium_phosphoreum_S49_bc44__testmultiplegenomes.RAST.CDS.1015 or Photobacterium_phosphoreum_S49_bc44__testmultiplegenomes.RAST.CDS.1014 or Photobacterium_phosphoreum_S49_bc44__testmultiplegenomes.RAST.CDS.3837 or Photobacterium_phosphoreum_S49_bc44__testmultiplegenomes.RAST.CDS.1933) or (Photobacterium_phosphoreum_S49_bc44__testmultiplegenomes.RAST.CDS.1015 or Photobacterium_phosphoreum_S49_bc44__testmultiplegenomes.RAST.CDS.1014 or Photobacterium_phosphoreum_S49_bc44__testmultiplegenomes.RAST.CDS.1933 or Photobacterium_phosphoreum_S49_bc44__testmultiplegenomes.RAST.CDS.3837) | -
R_rxn02804: myristoyl CoA acetylCoA C myristoyltransferase | Acetyl-CoA + Tetradecanoyl-CoA (n-C14:0CoA) ⇌ CoA + 3-Oxohexadecanoyl-CoA | cytosol | 2.3.1.155, 2.3.1.16 | Photobacterium_phosphoreum_S49_bc44__testmultiplegenomes.RAST.CDS.1015 or Photobacterium_phosphoreum_S49_bc44__testmultiplegenomes.RAST.CDS.1014 or Photobacterium_phosphoreum_S49_bc44__testmultiplegenomes.RAST.CDS.3837 or Photobacterium_phosphoreum_S49_bc44__testmultiplegenomes.RAST.CDS.1933 | -
R_rxn02911: S 3 Hydroxydodecanoyl CoA hydro lyase | (S)-3-Hydroxydodecanoyl-CoA ⇌ H2O + Trans-Dodec-2-enoyl-CoA | cytosol | 4.2.1.17, 4.2.1.74 | Photobacterium_phosphoreum_S49_bc44__testmultiplegenomes.RAST.CDS.1012 or Photobacterium_phosphoreum_S49_bc44__testmultiplegenomes.RAST.CDS.1934 or Photobacterium_phosphoreum_S49_bc44__testmultiplegenomes.RAST.CDS.1013 | -
R_rxn03240: S 3 Hydroxyhexadecanoyl CoA hydro lyase | (S)-3-Hydroxyhexadecanoyl-CoA ⇌ H2O + Trans-Hexadec-2-enoyl-CoA | cytosol | 4.2.1.17, 4.2.1.74 | Photobacterium_phosphoreum_S49_bc44__testmultiplegenomes.RAST.CDS.1012 or Photobacterium_phosphoreum_S49_bc44__testmultiplegenomes.RAST.CDS.1013 or Photobacterium_phosphoreum_S49_bc44__testmultiplegenomes.RAST.CDS.1934 | -
R_rxn03241: S 3 Hydroxytetradecanoyl CoA hydro lyase | (S)-3-Hydroxytetradecanoyl-CoA ⇌ H2O + Trans-Tetradec-2-enoyl-CoA | cytosol | 4.2.1.17, 4.2.1.74 | Photobacterium_phosphoreum_S49_bc44__testmultiplegenomes.RAST.CDS.1013 or Photobacterium_phosphoreum_S49_bc44__testmultiplegenomes.RAST.CDS.1934 or Photobacterium_phosphoreum_S49_bc44__testmultiplegenomes.RAST.CDS.1012 | -
R_rxn03243: Decanoyl CoA acetyl CoA C acyltransferase | Acetyl-CoA + Decanoyl-CoA (n-C10:0CoA) ⇌ CoA + 3-Oxododecanoyl-CoA | cytosol | 2.3.1.16 | (Photobacterium_phosphoreum_S49_bc44__testmultiplegenomes.RAST.CDS.1933 or Photobacterium_phosphoreum_S49_bc44__testmultiplegenomes.RAST.CDS.3837 or Photobacterium_phosphoreum_S49_bc44__testmultiplegenomes.RAST.CDS.1014 or Photobacterium_phosphoreum_S49_bc44__testmultiplegenomes.RAST.CDS.1015) or (Photobacterium_phosphoreum_S49_bc44__testmultiplegenomes.RAST.CDS.1015 or Photobacterium_phosphoreum_S49_bc44__testmultiplegenomes.RAST.CDS.1014 or Photobacterium_phosphoreum_S49_bc44__testmultiplegenomes.RAST.CDS.1933 or Photobacterium_phosphoreum_S49_bc44__testmultiplegenomes.RAST.CDS.3837) | -
R_rxn03245: S Hydroxydecanoyl CoA hydro lyase | (S)-3-Hydroxydecanoyl-CoA ⇌ H2O + Trans-Dec-2-enoyl-CoA | cytosol | 4.2.1.17, 4.2.1.74 | Photobacterium_phosphoreum_S49_bc44__testmultiplegenomes.RAST.CDS.1013 or Photobacterium_phosphoreum_S49_bc44__testmultiplegenomes.RAST.CDS.1934 or Photobacterium_phosphoreum_S49_bc44__testmultiplegenomes.RAST.CDS.1012 | -
R_rxn03247: S Hydroxyoctanoyl CoA hydro lyase | (S)-3-Hydroxyoctanoyl-CoA ⇌ H2O + Trans-Oct-2-enoyl-CoA | cytosol | 4.2.1.17, 4.2.1.74 | Photobacterium_phosphoreum_S49_bc44__testmultiplegenomes.RAST.CDS.1934 or Photobacterium_phosphoreum_S49_bc44__testmultiplegenomes.RAST.CDS.1013 or Photobacterium_phosphoreum_S49_bc44__testmultiplegenomes.RAST.CDS.1012 | -
R_rxn03248: Hexanoyl CoA acetyl CoA C acyltransferase | Acetyl-CoA + Hexanoyl-CoA (n-C6:0CoA) ⇌ CoA + 3-Oxooctanoyl-CoA | cytosol | 2.3.1.16 | Photobacterium_phosphoreum_S49_bc44__testmultiplegenomes.RAST.CDS.1014 or Photobacterium_phosphoreum_S49_bc44__testmultiplegenomes.RAST.CDS.1015 or Photobacterium_phosphoreum_S49_bc44__testmultiplegenomes.RAST.CDS.1933 or Photobacterium_phosphoreum_S49_bc44__testmultiplegenomes.RAST.CDS.3837 | -
R_rxn03250: S Hydroxyhexanoyl CoA hydro lyase | (S)-3-Hydroxyhexanoyl-CoA ⇌ H2O + Trans-Hex-2-enoyl-CoA | cytosol | 4.2.1.-, 4.2.1.17, 4.2.1.74 | Photobacterium_phosphoreum_S49_bc44__testmultiplegenomes.RAST.CDS.1012 or Photobacterium_phosphoreum_S49_bc44__testmultiplegenomes.RAST.CDS.1013 or Photobacterium_phosphoreum_S49_bc44__testmultiplegenomes.RAST.CDS.1934 | -
R_rxn06510: Lauroyl CoA acetyl CoA C acyltransferase | Acetyl-CoA + Dodecanoyl-CoA (n-C12:0CoA) ⇌ CoA + 3-Oxotetradecanoyl-CoA | cytosol | 2.3.1.16 | (Photobacterium_phosphoreum_S49_bc44__testmultiplegenomes.RAST.CDS.1015 or Photobacterium_phosphoreum_S49_bc44__testmultiplegenomes.RAST.CDS.1014 or Photobacterium_phosphoreum_S49_bc44__testmultiplegenomes.RAST.CDS.3837 or Photobacterium_phosphoreum_S49_bc44__testmultiplegenomes.RAST.CDS.1933) or (Photobacterium_phosphoreum_S49_bc44__testmultiplegenomes.RAST.CDS.1015 or Photobacterium_phosphoreum_S49_bc44__testmultiplegenomes.RAST.CDS.1014 or Photobacterium_phosphoreum_S49_bc44__testmultiplegenomes.RAST.CDS.1933 or Photobacterium_phosphoreum_S49_bc44__testmultiplegenomes.RAST.CDS.3837) | -